Predicted complex ACBD6-AUTS2-FBRSL1-GPATCH2 and others
Organism: Homo sapiens
Complex Portal accession: CPX-26249

Components:
- PCGF5 (Polycomb group RING finger protein 5, UniProt Q86SE9)
- RP9 (Retinitis pigmentosa 9 protein, UniProt Q8TA86)
- AUTS2 (Autism susceptibility gene 2 protein, UniProt Q8WXX7)
- ACBD6 (Acyl-CoA-binding domain-containing protein 6, UniProt Q9BR61)
- FBRSL1 (Fibrosin-1-like protein, UniProt Q9HCM7)
- GPATCH2 (G patch domain-containing protein 2, UniProt Q9NW75)
- GPATCH2L (G patch domain-containing protein 2-like, UniProt Q9NWQ4)
- RPS6KA6 (Ribosomal protein S6 kinase alpha-6, UniProt Q9UK32)

Evidence: machine learning method evidence used in automatic assertion (ECO:0008004)